Coenzyme metabolism > phylloquinone biosynthesis
Marchantia polymorpha, MapMan bin assignment (MapMan store resource 538)

Identifier: 7.14
Parent bin: Coenzyme metabolism
Child terms with annotated genes: Coenzyme metabolism > phylloquinone biosynthesis > salvage phytyl-diphosphate biosynthesis (1); Coenzyme metabolism > phylloquinone biosynthesis > isochorismate synthase (ICS) (1); Coenzyme metabolism > phylloquinone biosynthesis > multifunctional phylloquinone biosynthesis protein (PHYLLO) (1); Coenzyme metabolism > phylloquinone biosynthesis > 2-succinylbenzoate:CoA ligase (MenE) (1); Coenzyme metabolism > phylloquinone biosynthesis > 1,4-dihydroxy-2-naphthoyl-CoA synthase (MenB/DHNS) (1); Coenzyme metabolism > phylloquinone biosynthesis > 1,4-dihydroxy-2-naphthoyl-CoA thioesterase (MenH/DHNAT) (1); Coenzyme metabolism > phylloquinone biosynthesis > 1,4-dihydroxy-2-naphtoate-phytyltransferase (MenA/ABC4) (1); Coenzyme metabolism > phylloquinone biosynthesis > 2-phytyl-1,4-naphthoquinone methyltransferase (MenG) (1)

Coenzyme metabolism > phylloquinone biosynthesis > salvage phytyl-diphosphate biosynthesis (1):
- mapoly0056s0015

Coenzyme metabolism > phylloquinone biosynthesis > isochorismate synthase (ICS) (1):
- mapoly0195s0004

Coenzyme metabolism > phylloquinone biosynthesis > multifunctional phylloquinone biosynthesis protein (PHYLLO) (1):
mapoly0195s0004

Coenzyme metabolism > phylloquinone biosynthesis > 2-succinylbenzoate:CoA ligase (MenE) (1):
- mapoly0097s0040

Coenzyme metabolism > phylloquinone biosynthesis > 1,4-dihydroxy-2-naphthoyl-CoA synthase (MenB/DHNS) (1):
mapoly0032s0146

Coenzyme metabolism > phylloquinone biosynthesis > 1,4-dihydroxy-2-naphthoyl-CoA thioesterase (MenH/DHNAT) (1):
mapoly0178s0024

Coenzyme metabolism > phylloquinone biosynthesis > 1,4-dihydroxy-2-naphtoate-phytyltransferase (MenA/ABC4) (1):
- mapoly0112s0045

Coenzyme metabolism > phylloquinone biosynthesis > 2-phytyl-1,4-naphthoquinone methyltransferase (MenG) (1):
mapoly0027s0004
